Organism: Winogradskyella endarachnes. Proteins placed by automatic annotation (unreviewed entries).

Member: D-alanine--D-alanine ligase (EC 6.3.2.4). Genes: ddl (GN138_14815, A0A6L6UBK0)
  2 D-alanine + ATP = D-alanyl-D-alanine + ADP + phosphate + H(+) [RHEA:11224]
Member: UDP-N-acetylmuramate dehydrogenase (EC 1.3.1.98). Genes: murB (GN138_05930, A0A6L6U8Z8)
  UDP-N-acetyl-alpha-D-muramate + NADP(+) = UDP-N-acetyl-3-O-(1-carboxyvinyl)-alpha-D-glucosamine + NADPH + H(+) [RHEA:12248]
Member: glutamate racemase (EC 5.1.1.3). Genes: murI (GN138_04860, A0A6L6U6A7)
  L-glutamate = D-glutamate [RHEA:12813]
Member: UDP-N-acetylmuramoyl-L-alanine--D-glutamate ligase (EC 6.3.2.9). Genes: murD (GN138_10405, A0A6L6UBD9)
  UDP-N-acetyl-alpha-D-muramoyl-L-alanine + D-glutamate + ATP = UDP-N-acetyl-alpha-D-muramoyl-L-alanyl-D-glutamate + ADP + phosphate + H(+) [RHEA:16429]
Member: UDP-N-acetylglucosamine 1-carboxyvinyltransferase (EC 2.5.1.7). Genes: murA (GN138_07740, A0A6L6UBL1)
  phosphoenolpyruvate + UDP-N-acetyl-alpha-D-glucosamine = UDP-N-acetyl-3-O-(1-carboxyvinyl)-alpha-D-glucosamine + phosphate [RHEA:18681]
Member: UDP-N-acetylmuramate--L-alanine ligase (EC 6.3.2.8). Genes: murC (GN138_10420, A0A6L6UA22)
  UDP-N-acetyl-alpha-D-muramate + L-alanine + ATP = UDP-N-acetyl-alpha-D-muramoyl-L-alanine + ADP + phosphate + H(+) [RHEA:23372]
Member: UDP-N-acetylmuramoyl-L-alanyl-D-glutamate--2,6-diaminopimelate ligase (EC 6.3.2.13). Genes: murE (GN138_10390, A0A6L6U996)
  UDP-N-acetyl-alpha-D-muramoyl-L-alanyl-D-glutamate + meso-2,6-diaminopimelate + ATP = UDP-N-acetyl-alpha-D-muramoyl-L-alanyl-gamma-D-glutamyl-meso-2,6-diaminopimelate + ADP + phosphate + H(+) [RHEA:23676]
Member: UDP-N-acetylmuramoyl-tripeptide--D-alanyl-D-alanine ligase (EC 6.3.2.10). Genes: murF (GN138_14165, A0A6L6UBJ1)
  D-alanyl-D-alanine + UDP-N-acetyl-alpha-D-muramoyl-L-alanyl-gamma-D-glutamyl-meso-2,6-diaminopimelate + ATP = UDP-N-acetyl-alpha-D-muramoyl-L-alanyl-gamma-D-glutamyl-meso-2,6-diaminopimeloyl-D-alanyl-D-alanine + ADP + phosphate + H(+) [RHEA:28374]
Member: phospho-N-acetylmuramoyl-pentapeptide-transferase (EC 2.7.8.13). Genes: mraY (GN138_10400, A0A6L6U979)
  UDP-N-acetyl-alpha-D-muramoyl-L-alanyl-gamma-D-glutamyl-meso-2,6-diaminopimeloyl-D-alanyl-D-alanine + di-trans,octa-cis-undecaprenyl phosphate = di-trans,octa-cis-undecaprenyl diphospho-N-acetyl-alpha-D-muramoyl-L-alanyl-D-glutamyl-meso-2,6-diaminopimeloyl-D-alanyl-D-alanine + UMP [RHEA:28386]
Member: undecaprenyldiphospho-muramoylpentapeptide beta-N-acetylglucosaminyltransferase (EC 2.4.1.227). Genes: murG (GN138_10415, A0A6L6U9K0)
  di-trans,octa-cis-undecaprenyl diphospho-N-acetyl-alpha-D-muramoyl-L-alanyl-D-glutamyl-meso-2,6-diaminopimeloyl-D-alanyl-D-alanine + UDP-N-acetyl-alpha-D-glucosamine = di-trans,octa-cis-undecaprenyl diphospho-[N-acetyl-alpha-D-glucosaminyl-(1->4)]-N-acetyl-alpha-D-muramoyl-L-alanyl-D-glutamyl-meso-2,6-diaminopimeloyl-D-alanyl-D-alanine + UDP + H(+) [RHEA:31227]

Pathway: peptidoglycan biosynthesis (cell wall biogenesis) in Winogradskyella endarachnes.
